Organism: Saccharum spontaneum
Source: MapMan bin assignment (PLAZA 5.0)

Genes assigned to this bin (3):
- Sspon.01G0027200-1A
- Sspon.01G0027200-2C
- Sspon.01G0027200-3D

MapMan bin: Cellular respiration > oxidative phosphorylation > cytochrome c oxidase complex > accessory assembly components > component COX11
Identifier: 2.4.5.2.1
Parent bin: Cellular respiration > oxidative phosphorylation > cytochrome c oxidase complex > accessory assembly components
